A KEGG organism pathway
Organism: Micromonospora terminaliae (Prokaryotes > Bacteria > Actinomycetota > Micromonospora)
Genes are placed on KEGG's reference pathway by orthology. The organism may not use every step.

[Reactions]
* 5-Aminopentanoate <=> 5-Oxopentanoate. 5-Aminopentanoate + 2-Oxoglutarate <=> 5-Oxopentanoate + L-Glutamate (R02274, EC 2.6.1.48). Catalysed by 4-aminobutyrate aminotransferase / (S)-3-amino-2-methylpropionate transaminase / 5-aminovalerate transaminase: gabT (GCE86_30445).
* 5-Oxopentanoate <=> Glutarate. 5-Oxopentanoate + NAD+ + H2O <=> Glutarate + NADH + H+ (R02401, EC 1.2.1.20). Catalysed by succinate-semialdehyde dehydrogenase / glutarate-semialdehyde dehydrogenase: GCE86_03280, GCE86_04300, GCE86_20185.
* Glutaryl-CoA => Crotonoyl-CoA. Glutaryl-CoA + Electron-transferring flavoprotein <=> Crotonoyl-CoA + Reduced electron-transferring flavoprotein + CO2 (R02488, EC 1.3.8.6). Catalysed by glutaryl-CoA dehydrogenase: GCE86_28215.
* Crotonoyl-CoA => (S)-3-Hydroxybutanoyl-CoA. (S)-3-Hydroxybutanoyl-CoA <=> Crotonoyl-CoA + H2O (R03026, EC 4.2.1.17). Catalysed by enoyl-CoA hydratase: GCE86_00405.
* Acetoacetyl-CoA => Acetyl-CoA. 2 Acetyl-CoA <=> CoA + Acetoacetyl-CoA (R00238, EC 2.3.1.9). Catalysed by acetyl-CoA C-acetyltransferase: GCE86_20110, GCE86_26565, GCE86_30060.
* Enzyme N6-(dihydrolipoyl)lysine => Enzyme N6-(lipoyl)lysine. Enzyme N6-(dihydrolipoyl)lysine + NAD+ <=> Enzyme N6-(lipoyl)lysine + NADH + H+ (R07618, EC 1.8.1.4). Catalysed by dihydrolipoyl dehydrogenase: lpdA (GCE86_17320).
* L-Lysine <=> (3S)-3,6-Diaminohexanoate (R00461, EC 5.4.3.2). Catalysed by lysine 2,3-aminomutase: GCE86_10815.
* (3S)-3,6-Diaminohexanoate <=> (3S,5S)-3,5-Diaminohexanoate (R03275, EC 5.4.3.3). Catalysed by beta-lysine 5,6-aminomutase alpha subunit: GCE86_10830; beta-lysine 5,6-aminomutase beta subunit: GCE86_10835.
* (3S,5S)-3,5-Diaminohexanoate <=> (S)-5-Amino-3-oxohexanoic acid. (3S,5S)-3,5-Diaminohexanoate + H2O + NAD+ <=> (S)-5-Amino-3-oxohexanoic acid + Ammonia + NADH + H+ (R03349, EC 1.4.1.11). Catalysed by L-erythro-3,5-diaminohexanoate dehydrogenase: GCE86_10820.
* (S)-5-Amino-3-oxohexanoic acid => Acetoacetate + L-3-Aminobutyryl-CoA. (S)-5-Amino-3-oxohexanoic acid + Acetyl-CoA <=> L-3-Aminobutyryl-CoA + Acetoacetate (R10564, EC 2.3.1.247). Catalysed by 3-keto-5-aminohexanoate cleavage enzyme: GCE86_23135.
* L-3-Aminobutyryl-CoA => Crotonoyl-CoA. L-3-Aminobutyryl-CoA <=> Crotonoyl-CoA + Ammonia (R03030, EC 4.3.1.14). Catalysed by 3-aminobutyryl-CoA ammonia-lyase: GCE86_10840.
* D-Lysine <=> (2R,5S)-2,5-Diaminohexanoate (R02852, EC 5.4.3.3). Catalysed by beta-lysine 5,6-aminomutase alpha subunit: GCE86_10830; beta-lysine 5,6-aminomutase beta subunit: GCE86_10835.
* 4-Trimethylammoniobutanal => 4-Trimethylammoniobutanoate. 4-Trimethylammoniobutanal + NAD+ + H2O <=> 4-Trimethylammoniobutanoate + NADH + H+ (R03283, EC 1.2.1.3). Catalysed by aldehyde dehydrogenase (NAD+): GCE86_04835, GCE86_29510.

This pathway is Lysine degradation - Micromonospora terminaliae.
KEGG pathway mtem00310
Class: Metabolism > Amino acid metabolism
